# Protein homeostasis > ubiquitin-proteasome system > ubiquitin-fold protein conjugation > RUB/NEDD8 conjugation (neddylation) > RUB ligase E3 activities > RUB ligase E3 protein (RBX1)

Organism: Digitaria exilis
Source: MapMan bin assignment (PLAZA 5.0)

Genes assigned to this bin (1):
- Dexi1A01G0024820

Identifier: 19.2.2.3.4.1
Parent bin: Protein homeostasis > ubiquitin-proteasome system > ubiquitin-fold protein conjugation > RUB/NEDD8 conjugation (neddylation) > RUB ligase E3 activities
